Protein biosynthesis > translation initiation > eIF2A-eIF5B initiator tRNA carrier complex
Actinidia chinensis, MapMan bin assignment (PLAZA 5.0)

Identifier: 17.4.3
Parent bin: Protein biosynthesis > translation initiation
Child terms with annotated genes: Protein biosynthesis > translation initiation > eIF2A-eIF5B initiator tRNA carrier complex > component eIF2A (1); Protein biosynthesis > translation initiation > eIF2A-eIF5B initiator tRNA carrier complex > Met-tRNA positioning component eIF5B (1)

Protein biosynthesis > translation initiation > eIF2A-eIF5B initiator tRNA carrier complex > component eIF2A (1):
- Actinidia28982

Protein biosynthesis > translation initiation > eIF2A-eIF5B initiator tRNA carrier complex > Met-tRNA positioning component eIF5B (1):
Actinidia10656
